Sec pathway in Gallionella capsiferriformans ES-2

Genome GCF_000145255.1 (Betaproteobacteria); 8 of 9 orthologous groups present.

- SecA, Preprotein translocase subunit SecA (COG0653): GALF_RS01760 (WP_013292332.1, 907 aa)
- SecB, Preprotein translocase subunit SecB (COG1952): GALF_RS01160 (WP_013292210.1, 153 aa)
- SecE, Preprotein translocase subunit SecE (COG0690): GALF_RS02775 (WP_013292531.1, 115 aa)
- SecG, Protein translocase subunit SecG (COG1314): GALF_RS10695 (WP_013294081.1, 108 aa)
- SecY, Preprotein translocase subunit SecY (COG0201): GALF_RS02940 (WP_013292563.1, 438 aa)
- Srp, Signal recognition particle GTPase Srp/Ffh (COG0541): GALF_RS13475 (WP_013294618.1, 450 aa)
- FtsY, Signal recognition particle GTPase FtsY (COG0552): GALF_RS02335 (WP_013292448.1, 321 aa)
- YidC, Membrane protein insertase Oxa1/YidC/SpoIIIJ (COG0706): GALF_RS14685 (WP_013294840.1, 541 aa)
Not found in this genome: Oxa1 (COG1422)
